Organism: Gulbenkiania mobilis. Proteins placed by automatic annotation (unreviewed entries).

Sub-pathway: putrescine from agmatine
Step 1 of 1: agmatinase (EC 3.5.3.11). Genes: speB (Ga0061063_0895, A0A0K6GTG6)
  agmatine + H2O = urea + putrescine [RHEA:13929]

Pathway: putrescine biosynthesis via agmatine pathway (amine and polyamine biosynthesis) in Gulbenkiania mobilis.
